# DNA damage response > nonhomologous end-joining (NHEJ) repair > LIG4-XRCC4 ligase complex

Organism: Populus trichocarpa
Source: MapMan bin assignment (PLAZA 5.0)

DNA damage response > nonhomologous end-joining (NHEJ) repair > LIG4-XRCC4 ligase complex > DNA ligase component LIG4 (1):
LOC7484065

DNA damage response > nonhomologous end-joining (NHEJ) repair > LIG4-XRCC4 ligase complex > component XRCC4 (1):
- LOC18102488 (DNA repair protein XRCC4)

Identifier: 14.4.3
Parent bin: DNA damage response > nonhomologous end-joining (NHEJ) repair
Child terms with annotated genes: DNA damage response > nonhomologous end-joining (NHEJ) repair > LIG4-XRCC4 ligase complex > DNA ligase component LIG4 (1); DNA damage response > nonhomologous end-joining (NHEJ) repair > LIG4-XRCC4 ligase complex > component XRCC4 (1)
